FAD biosynthesis in Pontibacter burrus

Class: Cofactor biosynthesis. Proteins placed by automatic annotation (unreviewed entries).

Sub-pathway: FAD from FMN
Step 1 of 1: FAD synthase (EC 2.7.7.2); riboflavin kinase (EC 2.7.1.26). Genes: GXP69_07255 (A0A6B3LTA3)
  FMN + ATP + H(+) = FAD + diphosphate [RHEA:17237]
  riboflavin + ATP = FMN + ADP + H(+) [RHEA:14357]
